One subsystem of 2027290.27 (emmamglass/ProbioticsAndWomensHealth), a genome-scale metabolic model of Providencia huaxiensis: 33 reactions and 39 genes.
The model file names no subsystems; reactions are grouped by the subsystem or pathway that their identifiers have in BiGG, VMH, KEGG or MetaCyc, so a group may be only a fragment of its pathway.
Identifiers like mbry:B1812_16085 are KEGG genes, often of other species, which seem to stand in for this genome's matching genes.

reaction | equation | compartment | EC | gene rule | PMID
Precorrin 5 <=> Precorrin 6X | S-Adenosyl-L-methionine + Precorrin 5 + H2O <-> S-Adenosyl-homocysteine + Acetate + Precorrin 6A + 2 H+ | cytosol | 2.1.1.152 | mbry:B1812_16085 | -
S-Adenosyl-L-Methionine:Cobalt-Precorrin-5B (C1)-Methyltransferase | Cobalt-precorrin 5B + S-Adenosyl-L-methionine <-> Cobalt-precorrin 6 + S-Adenosyl-homocysteine + H+ | cytosol | 2.1.1.195 | fpr:FP2_02770 or pth:PTH_0951 or fpra:CG447_11805 or fpa:FPR_29210 | -
Uroporphyrinogen Methyltransferase | 2 S-Adenosyl-L-methionine + UroporphyrinogenIII <-> 2 S-Adenosyl-homocysteine + H+ + Precorrin 2 | cytosol | 2.1.1.107 | prq:CYG50_21010 or prq:CYG50_17730 | -
S-Adenosyl-L-methionine:precorrin-3B C17-methyltransferase | Precorrin 3B + S-Adenosyl-L-methionine <-> Precorrin 4 + S-Adenosyl-homocysteine + 2 H+ | cytosol | 2.1.1.131 | fva:FV113G1_14560 | -
precorrin-3B C17-methyltransferase | Cobalt-precorrin 3 + S-Adenosyl-L-methionine <-> Cobalt-precorrin 4 + S-Adenosyl-homocysteine + H+ | cytosol | 2.1.1.131 | fva:FV113G1_14560 | -
S-Adenosyl-L-methionine:uroporphyrin-III C-methyltransferase | Precorrin 2 + NAD <-> Sirohydrochlorin + NADH + 2 H+ | cytosol | 1.3.1.76 | prq:CYG50_21010 | -
Sirohydrochlorin Ferrochelatase | Sirohydrochlorin + Fe2+ <-> Siroheme + 2 H+ | cytosol | 4.99.1.4 | prq:CYG50_21010 | -
Anaerobic Cobalt Chelatase | Co2+ + Sirohydrochlorin <-> Cobalt-precorrin 2 + 2 H+ | cytosol | 4.99.1.3 | kal:KALB_1452 | -
Ferroxidase, Iron Ii:Oxygen Oxidoreductase | O2 + 4 H+ + 4 Fe2+ <-> 4 fe3 + 2 H2O | cytosol | 1.16.3.1 | mtai:Mtai_v1c06700 or prq:CYG50_17315 or mgy:MGMSRv2__0909 | -
Hydrogenobyrinic-Acid-A,C-Diamide:Cobalt Cobalt-Ligase (Adp-Forming) | Co2+ + Hydrogenobyrinate diamide + H2O + ATP <-> Cob(II)yrinate diamide + ADP + Phosphate + 5 H+ | cytosol | 6.6.1.2 | pcib:F9282_16180 or metl:U737_06340 or setc:CFSAN001921_24260 or prq:CYG50_12670 | -
(S)-4-Amino-5-oxopentanoate 4,5-aminomutase | L-Glutamate1-semialdehyde <-> 5-Aminolevulinate | cytosol | 5.4.3.8 | prq:CYG50_21400 or ncn:BZZ01_15460 | -
5-Aminolevulinate hydro-lyase(adding 5-aminolevulinate and | 2 5-Aminolevulinate -> Porphobilinogen + 2 H2O + H+ | cytosol | 4.2.1.24 | brad:BF49_6537 or prq:CYG50_04940 | -
(4-[2-carboxyethyl]-3-[carboxymethyl]pyrrol-2-yl)methyltransferase (hydrolysing) | H2O + 4 Porphobilinogen -> 4 NH3 + Hydroxymethylbilane | cytosol | 2.5.1.61, 4.3.1.8 | prq:CYG50_17740 | -
Hydroxymethylbilane hydro-lyase(cyclizing) | Hydroxymethylbilane <-> H2O + UroporphyrinogenIII | cytosol | 4.2.1.75 | prq:CYG50_17735 | -
Uroporphyrinogen Iii Decarboxylase | UroporphyrinogenIII + 4 H+ -> 4 CO2 + CoproporphyrinogenIII | cytosol | 4.1.1.37 | prq:CYG50_14075 | -
Coproporphyrinogen-Iii:S-Adenosyl-L-Methionine Oxidoreductase(Decarboxylating) | CoproporphyrinogenIII + 2 S-Adenosyl-L-methionine <-> ProtoporphyrinogenIX + 2 CO2 + 2 L-Methionine + 2 5'-Deoxyadenosine | cytosol | 1.3.98.3, 1.3.99.22 | bhan:CGC63_04135 or prq:CYG50_14850 or csr:Cspa_c34350 or cdrk:B9W14_01985 | -
protoporphyrinogen IX:menaquinone oxidoreductase | ProtoporphyrinogenIX + 3 mql7 <-> Protoporphyrin + 3 Menaquinol | cytosol | 1.3.5.3 | prq:CYG50_13135 | -
FCLT | Protoporphyrin + Fe2+ <-> Heme + 2 H+ | cytosol | 4.99.1.1 | prq:CYG50_21530 | -
Heme O Biosynthesis | H2O + Heme + Farnesyldiphosphate <-> hemeO + PPi + H+ | cytosol | 2.5.1.- | prq:CYG50_11915 | -
Magnesium-protoporphyrin IX chelatase | Mg + H2O + ATP + Protoporphyrin <-> Mg-protoporphyrin IX + ADP + Phosphate + 3 H+ | cytosol | 6.6.1.1 | paut:Pdca_14000 or nsr:NS506_06356 | -
Coproporphyrinogen Iii Oxidase | O2 + 2 H+ + CoproporphyrinogenIII -> 2 H2O + 2 CO2 + ProtoporphyrinogenIX | cytosol | 1.3.3.3 | prq:CYG50_02160 | -
CobT | Dimethylbenzimidazole + Nicotinate ribonucleotide <-> alpha-Ribazole 5'-phosphate + H+ + Niacin | cytosol | 2.4.2.21 | bpl:BURPS1106A_1037 | -
RXN-10642 | UroporphyrinogenI + 4 H+ -> CoproporphyrinogenI + 4 CO2 | cytosol | 4.1.1.37 | prq:CYG50_14075 | -
Adenosylcobinamide-Phosphate Synthase | (R)-1-Aminopropan-2-yl phosphate + Adenosylcobyric acid + ATP <-> ADP + Phosphate + H+ + Adenosyl cobinamide phosphate | cytosol | 6.3.1.10 | thv:ADU37_CDS17790 | -
rxn04413 | Adenosyl cobinamide + GTP <-> Adenosyl cobinamide phosphate + GDP + H+ | cytosol | 2.7.1.156 | mter:4434518_00431 | -
Adenosyl cobinamide phosphate guanyltransferase | GTP + Adenosyl cobinamide phosphate <-> Adenosylcobinamide-GDP + PPi | cytosol | 2.7.7.62 | mter:4434518_00431 | -
Adenosyl cobinamide kinase | Adenosyl cobinamide + ATP <-> Adenosyl cobinamide phosphate + ADP + H+ | cytosol | 2.7.1.156 | mter:4434518_00431 | -
adenosylcobyric acid:(R)-1-aminopropan-2-ol ligase (ADP-forming) | 1-Aminopropan-2-ol + ATP + Adenosylcobyric acid <-> ADP + Phosphate + H+ + Adenosyl cobinamide | cytosol | 6.3.1.10 | thv:ADU37_CDS17790 | -
ATP:cobinamide Cobeta-adenosyltransferase | Cobinamide + ATP <-> Triphosphate + Adenosyl cobinamide | cytosol | 2.5.1.17 | prq:CYG50_04890 | -
ATP:cob(I)yrinic acid-a,c-diamide Cobeta-adenosyltransferase | Cob(I)yrinate diamide + ATP <-> Adenosyl cobyrinate diamide + Triphosphate | cytosol | 2.5.1.17 | prq:CYG50_04890 | -
Atp:Cob(I)Alamin Co-Beta-Adenosyltransferase | Cbl + ATP <-> Calomide + Triphosphate | cytosol | 2.5.1.17 | prq:CYG50_04890 | -
Bilirubin:oxygen oxidoreductase | 2 Bilirubin + O2 -> 2 Biliverdin + 2 H2O | cytosol | 1.3.3.5 | pue:FV140_01735 | -
NADH:cob(III)alamine oxidoreductase | 2 Vitamin B12r + 2 H2O + NAD + H+ <-> 2 Aquacobalamin + NADH | cytosol | 1.16.1.3 | prq:CYG50_13165 | -

Genes: mbry:B1812_16085, prq:CYG50_21530, mtai:Mtai_v1c06700, prq:CYG50_17315, mgy:MGMSRv2__0909, pcib:F9282_16180, metl:U737_06340, setc:CFSAN001921_24260, prq:CYG50_12670, bhan:CGC63_04135, prq:CYG50_14850, csr:Cspa_c34350, cdrk:B9W14_01985, brad:BF49_6537, prq:CYG50_04940, paut:Pdca_14000, nsr:NS506_06356, prq:CYG50_21400, ncn:BZZ01_15460, bpl:BURPS1106A_1037, fpr:FP2_02770, pth:PTH_0951, fpra:CG447_11805, fpa:FPR_29210, prq:CYG50_14075, mter:4434518_00431, thv:ADU37_CDS17790, prq:CYG50_02160, prq:CYG50_11915, prq:CYG50_17735, prq:CYG50_21010, prq:CYG50_17730, pue:FV140_01735, kal:KALB_1452, prq:CYG50_13135, prq:CYG50_04890, fva:FV113G1_14560, prq:CYG50_17740, prq:CYG50_13165

Subsystem: Porphyrin and chlorophyll metabolism